Myo-inositol biosynthesis in Aspergillus chevalieri

Class: Polyol metabolism. Proteins placed by automatic annotation (unreviewed entries).

Sub-pathway: myo-inositol from D-glucose 6-phosphate
Step 1 of 2: inositol-3-phosphate synthase (EC 5.5.1.4). Genes: INO1 (ACHE_40041A, A0A7R7VMK5)
  D-glucose 6-phosphate = 1D-myo-inositol 3-phosphate [RHEA:10716]
Step 2 of 2: inositol-phosphate phosphatase (EC 3.1.3.25). Genes: ACHE_30246A (A0A7R7VKB0), ACHE_40268A (A0A7R7VN88)
  a myo-inositol phosphate + H2O = myo-inositol + phosphate [RHEA:24056]
